EMBL GEMs Hydrobacter penzbergensis DSM 25353: Murein Biosynthesis
Organism: Hydrobacter penzbergensis DSM 25353
12 reactions and 5 genes.
The model file names no subsystems; reactions are grouped by the subsystem or pathway that their identifiers have in BiGG, VMH, KEGG or MetaCyc, so a group may be only a fragment of its pathway.

reaction | equation | compartment | EC | gene rule | PMID
MDDCP5pp: Murein D,D-carboxypeptidase (murein5p3p) (periplasm) | H2O + Two linked disacharide pentapeptide and tripeptide murein units (uncrosslinked, middle of chain) => D-Alanine + Two linked disacharide tetrapeptide and tripeptide murein units (uncrosslinked, middle of chain) | periplasm | 3.4.16.4 | WP_092725492.1 | -
MLDCP2Bpp: Murein L,D-carboxypeptidase (murein4p3p) (periplasm) | H2O + Two linked disacharide tetrapeptide and tripeptide murein units (uncrosslinked, middle of chain) => D-Alanine + Two linked disacharide tripeptide murein units (uncrosslinked, middle of chain) | periplasm | 3.4.17.13 | - | -
MPTG: Murein polymerizing transglycosylase | 2 Undecaprenyl-diphospho-N-acetylmuramoyl-(N-acetylglucosamine)-L-ala-D-glu-meso-2,6-diaminopimeloyl-D-ala-D-ala [cytosol] => 2 H+ [cytosol] + 2 Undecaprenyl diphosphate [cytosol] + Two linked disacharide pentapeptide murein units (uncrosslinked, middle of chain) [periplasm] | several | - | WP_092721403.1 or WP_092723556.1 | -
MCTP1App: Murein crosslinking transpeptidase 1A:(A2pm->D-ala) (periplasm) | Two linked disacharide pentapeptide murein units (uncrosslinked, middle of chain) => D-Alanine + Two disacharide linked murein units, pentapeptide crosslinked tetrapeptide (A2pm->D-ala) (middle of chain) | periplasm | - | WP_092721403.1 or WP_092723201.1 | -
MDDCP1pp: Murein D,D-carboxypeptidase (murein5px4p) (periplasm) | H2O + Two disacharide linked murein units, pentapeptide crosslinked tetrapeptide (A2pm->D-ala) (middle of chain) => D-Alanine + Two disacharide linked murein units, tetrapeptide corsslinked tetrapeptide (A2pm->D-ala) (middle of chain) | periplasm | 3.4.16.4 | WP_092725492.1 | -
MCTP1Bpp: Murein crosslinking transpeptidase 1B:(A2pm->A2pm) (periplasm) | Two linked disacharide pentapeptide murein units (uncrosslinked, middle of chain) => D-Alanyl-D-alanine + Two disacharide linked murein units, pentapeptide corsslinked tripeptide (A2pm->A2pm) (middle of chain) | periplasm | - | WP_092721403.1 or WP_092723201.1 | -
MDDCP3pp: Murein D,D-carboxypeptidase (murein5p5p) (periplasm) | H2O + Two linked disacharide pentapeptide murein units (uncrosslinked, middle of chain) => D-Alanine + Two linked disacharide pentapeptide and tetrapeptide murein units (uncrosslinked, middle of chain) | periplasm | 3.4.16.4 | WP_092725492.1 | -
MDDCP4pp: Murein D,D-carboxypeptidase (murein5p4p) (periplasm) | H2O + Two linked disacharide pentapeptide and tetrapeptide murein units (uncrosslinked, middle of chain) => D-Alanine + Two linked disacharide tetrapeptide murein units (uncrosslinked, middle of chain) | periplasm | 3.4.16.4 | WP_092725492.1 | -
MLDCP1Bpp: Murein L,D-carboxypeptidase (murein4p4p) (periplasm) | H2O + Two linked disacharide tetrapeptide murein units (uncrosslinked, middle of chain) => D-Alanine + Two linked disacharide tetrapeptide and tripeptide murein units (uncrosslinked, middle of chain) | periplasm | 3.4.17.13 | - | -
MPTG2: Murein polymerizing transglycosylase 2 (three linked units) | Undecaprenyl-diphospho-N-acetylmuramoyl-(N-acetylglucosamine)-L-ala-D-glu-meso-2,6-diaminopimeloyl-D-ala-D-ala [cytosol] + Two linked disacharide pentapeptide murein units (uncrosslinked, middle of chain) [periplasm] => H+ [cytosol] + Undecaprenyl diphosphate [cytosol] + Three linked disacharide pentapeptide murein units (uncrosslinked, middle of chain) [periplasm] | several | - | WP_092721403.1 or WP_092725631.1 | -
MCTP2App: Murein crosslinking transpeptidase 1A:(A2pm->D-ala) (periplasm) | Three linked disacharide pentapeptide murein units (uncrosslinked, middle of chain) => 2 D-Alanine + Three disacharide linked murein units (pentapeptide crosslinked tetrapeptide (A2pm->D-ala) tetrapeptide corsslinked tetrapeptide (A2pm->D-ala)) (middle of chain) | periplasm | - | WP_092721403.1 or WP_092723201.1 | -
MDDCP2pp: Murein D,D-carboxypeptidase (murein5px4px4p) (periplasm) | H2O + Three disacharide linked murein units (pentapeptide crosslinked tetrapeptide (A2pm->D-ala) tetrapeptide corsslinked tetrapeptide (A2pm->D-ala)) (middle of chain) => D-Alanine + Three disacharide linked murein units (tetrapeptide crosslinked tetrapeptide (A2pm->D-ala) & tetrapeptide corsslinked tetrapeptide (A2pm->D-ala)) (middle of chain) | periplasm | 3.4.16.4 | WP_092725492.1 | -